# KEGG_E3_UBIQUITIN-PROTEIN_LIGASE_FANCL

Organism: Populus trichocarpa
Source: PlantGSEA

E3 ubiquitin-protein ligase FANCL

Genes (1):
- Potri.007G008300
